Organism: Patiriisocius marinistellae. Proteins placed by automatic annotation (unreviewed entries).

Sub-pathway: UDP from UMP (UMPK route)
Step 1 of 1: UMP kinase (EC 2.7.4.22). Genes: pyrH (ULMS_06870, A0A5J4FYE4)
  UMP + ATP = UDP + ADP [RHEA:24400]

Sub-pathway: CTP from UDP
Step 2 of 2: CTP synthase (glutamine hydrolyzing) (EC 6.3.4.2). Genes: pyrG (ULMS_22050, A0A5J4FVJ8)
  UTP + L-glutamine + ATP + H2O = CTP + L-glutamate + ADP + phosphate + 2 H(+) [RHEA:26426]
  L-glutamine + H2O = L-glutamate + NH4(+) [RHEA:15889]
  UTP + NH4(+) + ATP = CTP + ADP + phosphate + 2 H(+) [RHEA:16597]

Pathway: CTP biosynthesis via de novo pathway (pyrimidine metabolism) in Patiriisocius marinistellae.
